Plasmalogen biosynthesis

Organism: Danio rerio
Source: Reactome R-DRE-75896; GO: ether lipid biosynthetic process (GO:0008611)

Inferred computationally, by protein orthology, from the curated human pathway; names of forms and residue numbers follow that pathway's proteins.

References, PMID: 11275267, 10553003

Part of: Wax and plasmalogen biosynthesis

Steps, following the curated links (steps without a link are placed after those that make their inputs):

Step 1. palmitoyl-CoA + DHAP => 1-palmitoylglycerone phosphate + CoASH
Reaction: PalmCoA + DHAP -> Palmitoylglycerone phosphate + CoA-SH
Compartment: peroxisomal matrix
Catalysed by: GNPAT:AGPS complex, glycerone-phosphate O-acyltransferase activity (active unit: GNPAT) (EC 2.3.1.42)
Where:
  PalmCoA = palmitoyl-CoA(4-)
  DHAP = glycerone phosphate(2-)
  Palmitoylglycerone phosphate = 1-palmitoylglycerone 3-phosphate(2-)
  CoA-SH = coenzyme A(4-)
  GNPAT:AGPS complex = complex of GNPAT, AGPS:FAD
  AGPS:FAD = complex of AGPS, FAD(3-)
References, PMID: 9536089, 11237722, 8186247, 10215861
Followed by: step 2

Step 2. 1-palmitoylglycerone phosphate + hexadecanol => O-hexadecylglycerone phosphate + palmitate
Reaction: Palmitoylglycerone phosphate + HXOL -> PALM + GO3P
Compartment: peroxisomal matrix
Catalysed by: GNPAT:AGPS complex, alkylglycerone-phosphate synthase activity (active unit: AGPS:FAD) (EC 2.5.1.26)
Where:
  HXOL = hexadecan-1-ol
  PALM = hexadecanoate
  GO3P = 1-alkylglycerone 3-phosphate(2-)
References, PMID: 10415121, 10692424, 10215861
Follows, from another pathway: ABCD1-3 dimers transfer LCFAs from cytosol to peroxisomal matrix (in ABC transporters in lipid homeostasis)

Step 3. DHRS7B reduces GO3P to HXDG3P
Reaction: NADPH + H+ + GO3P -> NADP+ + HXDG3P
Compartment: cytosol
Catalysed by: DHRS7B [peroxisomal membrane], acylglycerone-phosphate reductase (NADP+) activity (EC 1.1.1.101)
Where:
  HXDG3P = 1-hexadecyl-sn-glycerol 3-phosphate
References, PMID: 22863804, 2335525
Leads on, in another pathway, to: 1-acyl LPA is acylated to PA by AGPAT (LPAAT) (in Synthesis of PA)

Members (3): agps, dhrs7b, gnpat